# Aminobenzoate degradation - Pseudomonas luteola
KEGG pathway plul00627
Organism: Pseudomonas luteola (Prokaryotes > Bacteria > other Gammaproteobacteria > Pseudomonas)
Genes are placed on KEGG's reference pathway by orthology. The organism may not use every step.
Class: Metabolism > Xenobiotics biodegradation and metabolism

## Reactions
Benzoyl phosphate => Benzoate. Benzoyl phosphate + H2O <=> Benzoate + Orthophosphate (R01421, EC 3.6.1.7). Catalysed by acylphosphatase: FOB45_10985.
4-Hydroxy-3-methoxy-benzaldehyde => Vanillate. 4-Hydroxy-3-methoxy-benzaldehyde + NAD+ + H2O <=> Vanillate + NADH + H+ (R05699, EC 1.2.1.67). Catalysed by vanillin dehydrogenase: FOB45_07570.
Vanillate => 3,4-Dihydroxybenzoate. Vanillate + Oxygen + NADH + H+ <=> 3,4-Dihydroxybenzoate + NAD+ + H2O + Formaldehyde (R05274, EC 1.14.13.82). Catalysed by vanillate monooxygenase: FOB45_22220; vanillate monooxygenase ferredoxin subunit: FOB45_22225.
4-Hydroxybenzaldehyde => 4-Hydroxybenzoate. 4-Hydroxybenzaldehyde + NAD+ + H2O <=> 4-Hydroxybenzoate + NADH + H+ (R01293, EC 1.2.1.28). Catalysed by benzaldehyde dehydrogenase (NAD): FOB45_00395.
(S)-4-Hydroxymandelate => 4-Hydroxyphenylglyoxylate. (S)-4-Hydroxymandelate + Acceptor <=> 4-Hydroxyphenylglyoxylate + Reduced acceptor (R04160, EC 1.1.99.31). Catalysed by (S)-mandelate dehydrogenase: FOB45_03525.
4-Hydroxyphenylglyoxylate => 4-Hydroxybenzaldehyde. 4-Hydroxyphenylglyoxylate <=> 4-Hydroxybenzaldehyde + CO2 (R02672, EC 4.1.1.7). Catalysed by benzoylformate decarboxylase: FOB45_26525.
(S)-Mandelate => alpha-Oxo-benzeneacetic acid. (S)-Mandelate + FMN <=> alpha-Oxo-benzeneacetic acid + Reduced FMN (R07664, EC 1.1.99.31). Catalysed by (S)-mandelate dehydrogenase: FOB45_03525.
alpha-Oxo-benzeneacetic acid => Benzaldehyde. alpha-Oxo-benzeneacetic acid <=> Benzaldehyde + CO2 (R01764, EC 4.1.1.7). Catalysed by benzoylformate decarboxylase: FOB45_26525.
Benzaldehyde => Benzoate. Benzaldehyde + NAD+ + H2O <=> Benzoate + NADH + H+ (R01419, EC 1.2.1.28). Catalysed by benzaldehyde dehydrogenase (NAD): FOB45_00395.
Phenol => 4-Hydroxybenzoate. 4-Hydroxybenzoate <=> Phenol + CO2 (R01238, EC 4.1.1.61). Catalysed by flavin prenyltransferase: FOB45_22510.
Crotonoyl-CoA => (S)-3-Hydroxybutanoyl-CoA. (S)-3-Hydroxybutanoyl-CoA <=> Crotonoyl-CoA + H2O (R03026, EC 4.2.1.17). Catalysed by enoyl-CoA hydratase: FOB45_15785.
Benzamide => Benzoate. Benzamide + H2O <=> Benzoate + Ammonia (R05590, EC 3.5.1.4). Catalysed by amidase: FOB45_03700, FOB45_03785, FOB45_04630, FOB45_05945.
2-Pyrone-4,6-dicarboxylate => (1E)-4-Oxobut-1-ene-1,2,4-tricarboxylate. 2-Pyrone-4,6-dicarboxylate + H2O <=> (1E)-4-Oxobut-1-ene-1,2,4-tricarboxylate (R04277, EC 3.1.1.57). Catalysed by 2-pyrone-4,6-dicarboxylate lactonase: FOB45_15885.
Gallate => (1E)-4-Oxobut-1-ene-1,2,4-tricarboxylate. Gallate + Oxygen <=> (1E)-4-Oxobut-1-ene-1,2,4-tricarboxylate (R09565, EC 1.13.11.57). Catalysed by gallate dioxygenase: FOB45_15920.
